Ubiquinone and other terpenoid-quinone biosynthesis - Brevundimonas diminuta
KEGG pathway bdm00130
Organism: Brevundimonas diminuta (Prokaryotes > Bacteria > Alphaproteobacteria > Brevundimonas)
Derived from the reference map by orthology, which does not show that the pathway is active here.
Class: Metabolism > Metabolism of cofactors and vitamins

[Ubiquinone biosynthesis, prokaryotes, chorismate (+ polyprenyl-PP) => ubiquinol (module M00117, partly present)]
(1) Chorismate <=> 4-Hydroxybenzoate. Reaction R01302. No gene is listed for this step.
(2) 4-Hydroxybenzoate + all-trans-Polyprenyl diphosphate => 4-Hydroxy-3-polyprenylbenzoate. all-trans-Polyprenyl diphosphate + 4-Hydroxybenzoate <=> 4-Hydroxy-3-polyprenylbenzoate + Diphosphate (R05000, EC 2.5.1.39). Catalysed by 4-hydroxybenzoate polyprenyltransferase: EQG53_07650.
(3) 4-Hydroxy-3-polyprenylbenzoate => 2-Polyprenylphenol. 2-Polyprenylphenol + CO2 <=> 4-Hydroxy-3-polyprenylbenzoate (R04985, EC 4.1.1.98). Catalysed by 4-hydroxy-3-polyprenylbenzoate decarboxylase: EQG53_16240; flavin prenyltransferase: EQG53_15895.
(4) 2-Polyprenylphenol => 2-Polyprenyl-6-hydroxyphenol. Reaction R08768. No gene is listed for this step.
(5) 2-Polyprenyl-6-hydroxyphenol => 2-Polyprenyl-6-methoxyphenol. 2-Polyprenyl-6-hydroxyphenol + S-Adenosyl-L-methionine <=> 2-Polyprenyl-6-methoxyphenol + S-Adenosyl-L-homocysteine (R08769, EC 2.1.1.222). Catalysed by 2-polyprenyl-6-hydroxyphenyl methylase / 3-demethylubiquinone-9 3-methyltransferase: ubiG (EQG53_05320).
(6) 2-Polyprenyl-6-methoxyphenol => 2-Methoxy-6-all-trans-polyprenyl-1,4-benzoquinol. 2-Polyprenyl-6-methoxyphenol + Oxygen <=> 2-Methoxy-6-all-trans-polyprenyl-1,4-benzoquinol + H2O (R12658, EC 1.14.13.-). Catalysed by 2-octaprenyl-6-methoxyphenol hydroxylase: EQG53_04145.
(7) 2-Methoxy-6-all-trans-polyprenyl-1,4-benzoquinol => 5-Methoxy-2-methyl-3-(all-trans-polyprenyl)benzene-1,4-diol. S-Adenosyl-L-methionine + 2-Methoxy-6-all-trans-polyprenyl-1,4-benzoquinol <=> S-Adenosyl-L-homocysteine + 5-Methoxy-2-methyl-3-(all-trans-polyprenyl)benzene-1,4-diol (R09737, EC 2.1.1.201). Catalysed by demethylmenaquinone methyltransferase / 2-methoxy-6-polyprenyl-1,4-benzoquinol methylase: EQG53_01875.
(8) 5-Methoxy-2-methyl-3-(all-trans-polyprenyl)benzene-1,4-diol => 3-Demethylubiquinol. 5-Methoxy-2-methyl-3-(all-trans-polyprenyl)benzene-1,4-diol + Reduced acceptor + Oxygen <=> 3-Demethylubiquinol + Acceptor + H2O (R12067, EC 1.14.99.60). Catalysed by 3-demethoxyubiquinol 3-hydroxylase: EQG53_05905.
(9) 3-Demethylubiquinol => Ubiquinol. S-Adenosyl-L-methionine + 3-Demethylubiquinol <=> S-Adenosyl-L-homocysteine + Ubiquinol (R12657, EC 2.1.1.64). Catalysed by 2-polyprenyl-6-hydroxyphenyl methylase / 3-demethylubiquinone-9 3-methyltransferase: ubiG.

[Further reactions]
* Chorismate <=> Isochorismate (R01717, EC 5.4.4.2). Catalysed by isochorismate synthase: EQG53_07300.
* Demethylmenaquinol => Menaquinol. Demethylmenaquinol + S-Adenosyl-L-methionine <=> Menaquinol + S-Adenosyl-L-homocysteine (R09736, EC 2.1.1.163). Catalysed by demethylmenaquinone methyltransferase / 2-methoxy-6-polyprenyl-1,4-benzoquinol methylase: EQG53_01875.
* Phylloquinone => Phylloquinol. Phylloquinone + NADH + H+ <=> Phylloquinol + NAD+ (R03816, EC 1.6.5.2). Catalysed by NAD(P)H dehydrogenase (quinone): EQG53_06965.
* Links 2-Polyprenyl-3-methyl-6-methoxy-1,4-benzoquinone and 2-Polyprenyl-3-methyl-5-hydroxy-6-methoxy-1,4-benzoquinone. 2-Polyprenyl-3-methyl-6-methoxy-1,4-benzoquinone + Reduced acceptor + Oxygen <=> 2-Polyprenyl-3-methyl-5-hydroxy-6-methoxy-1,4-benzoquinone + Acceptor + H2O (R08775, EC 1.14.13.-). Catalysed by 3-demethoxyubiquinol 3-hydroxylase: EQG53_05905.
* Menaquinone => Menaquinol. Menaquinone + H+ + NADH <=> Menaquinol + NAD+ (R02964, EC 1.6.5.2). Catalysed by NAD(P)H dehydrogenase (quinone): EQG53_06965.
* 3-(4-Hydroxyphenyl)pyruvate => Homogentisate. 3-(4-Hydroxyphenyl)pyruvate + Oxygen <=> Homogentisate + CO2 (R02521, EC 1.13.11.27). Catalysed by 4-hydroxyphenylpyruvate dioxygenase: hppD (EQG53_05890).
* 2-Polyprenyl-6-methoxyphenol + Oxygen <=> 2-Polyprenyl-6-methoxy-1,4-benzoquinone + H2O (R08773, EC 1.14.13.-). Catalysed by 2-octaprenyl-6-methoxyphenol hydroxylase: EQG53_04145.
* 2-Polyprenyl-6-methoxy-1,4-benzoquinone + S-Adenosyl-L-methionine <=> 2-Polyprenyl-3-methyl-6-methoxy-1,4-benzoquinone + S-Adenosyl-L-homocysteine (R08774). Catalysed by demethylmenaquinone methyltransferase / 2-methoxy-6-polyprenyl-1,4-benzoquinol methylase: EQG53_01875.
